Coenzyme metabolism > coenzyme A biosynthesis
Fragaria vesca, MapMan bin assignment (PLAZA 5.0)

Identifier: 7.4
Parent bin: Coenzyme metabolism
Child terms with annotated genes: Coenzyme metabolism > coenzyme A biosynthesis > pantothenate biosynthesis (3); Coenzyme metabolism > coenzyme A biosynthesis > pantothenate kinase (2); Coenzyme metabolism > coenzyme A biosynthesis > phosphopantothenoylcysteine synthetase (3); Coenzyme metabolism > coenzyme A biosynthesis > phosphopantothenoylcysteine decarboxylase (1); Coenzyme metabolism > coenzyme A biosynthesis > phosphopantetheine adenylyl transferase (2); Coenzyme metabolism > coenzyme A biosynthesis > dephospho-coenzyme A kinase (4)

Coenzyme metabolism > coenzyme A biosynthesis > pantothenate biosynthesis (3):
- FvH4_2g19300
- FvH4_7g15370
- FvH4_7g15371

Coenzyme metabolism > coenzyme A biosynthesis > pantothenate kinase (2):
- FvH4_4g34240
- FvH4_5g05350

Coenzyme metabolism > coenzyme A biosynthesis > phosphopantothenoylcysteine synthetase (3):
- FvH4_5g38402
- FvH4_5g38420
- FvH4_7g08221

Coenzyme metabolism > coenzyme A biosynthesis > phosphopantothenoylcysteine decarboxylase (1):
FvH4_5g07250

Coenzyme metabolism > coenzyme A biosynthesis > phosphopantetheine adenylyl transferase (2):
FvH4_1g13011, FvH4_3g26020

Coenzyme metabolism > coenzyme A biosynthesis > dephospho-coenzyme A kinase (4):
FvH4_3g05411 FvH4_2g25231 FvH4_3g05410 FvH4_7g06070
